misc > acid and other phosphatases;lipid metabolism > phospholipid synthesis
Chlamydomonas reinhardtii, MapMan bin assignment (MapMan 3, JGI v5.5)

Parent bin: misc > acid and other phosphatases;lipid metabolism

Genes assigned to this bin (2):
- CHLRE_05g230900v5 (uncharacterized protein)
- CHLRE_05g240000v5 (uncharacterized protein)
